One subsystem of EMBL GEMs Spongiibacterium flavum DSM 22638, a genome-scale metabolic model of Spongiibacterium flavum DSM 22638: 59 reactions and 27 genes.
The model file names no subsystems; reactions are grouped by the subsystem or pathway that their identifiers have in BiGG, VMH, KEGG or MetaCyc, so a group may be only a fragment of its pathway.

- D-Arabinose 5-phosphate + H2O + Phosphoenolpyruvate -> 3-Deoxy-D-manno-octulosonate 8-phosphate + Phosphate in the cytosol. 3-deoxy -D-manno-octulosonic -acid 8-phosphate synthase (EC 2.5.1.55), encoded by WP_073180756.1.
- H2O + 3-Deoxy-D-manno-octulosonate 8-phosphate -> 3-Deoxy-D-manno-2-octulosonate + Phosphate in the cytosol. 3-deoxy-manno-octulosonate-8-phosphatase (EC 3.1.3.45), encoded by WP_073176916.1 or WP_073177022.1.
- CTP + 3-Deoxy-D-manno-2-octulosonate -> CMP-3-deoxy-D-manno-octulosonate + Diphosphate in the cytosol. 3-deoxy-manno-octulosonate cytidylyltransferase (EC 2.7.7.38), encoded by WP_073181198.1.
- CMP-3-deoxy-D-manno-octulosonate + 2,3,2'3'-Tetrakis(beta-hydroxymyristoyl)-D-glucosaminyl-1,6-beta-D-glucosamine 1,4'-bisphosphate -> CMP + H+ + KDO-lipid IV(A) in the cytosol. 3-deoxy-D-manno-octulosonic acid transferase (EC 2.4.99.12), encoded by WP_073180070.1.
- CMP-3-deoxy-D-manno-octulosonate + KDO-lipid IV(A) -> CMP + H+ + KDO(2)-lipid IV(A) in the cytosol. 3-deoxy-D-manno-octulosonic acid transferase (EC 2.4.99.13), encoded by WP_073180070.1.
- Dodecanoyl-ACP (n-C12:0ACP) + KDO(2)-lipid IV(A) -> Acyl carrier protein + KDO(2)-lipid IV(A) with laurate in the cytosol. Endotoxin Synthesis (lauroyl transferase) (EC 2.3.1.241), encoded by WP_073176516.1.
- (R)-3-Hydroxytetradecanoyl-[acyl-carrier protein] + UDP-N-acetyl-D-glucosamine <-> Acyl carrier protein + UDP-3-O-(3-hydroxytetradecanoyl)-N-acetylglucosamine in the cytosol. UDP-N-acetylglucosamine acyltransferase (EC 2.3.1.129), encoded by WP_073176800.1.
- (R)-3-Hydroxytetradecanoyl-[acyl-carrier protein] + UDP-2-N-acetylglucose-2,3-diamine <-> Acyl carrier protein + H+ + UDP-3-N-(3-hydroxytetradecanoyl)-2-N-acetylglucosediamine in the cytosol. UDP-2-N-acetylglucose-2,3-diamine acyltransferase, encoded by WP_073176800.1.
- H2O + UDP-3-N-(3-hydroxytetradecanoyl)-2-N-acetylglucosediamine -> Acetate + UDP-3-N-(3-hydroxytetradecanoyl)-glucose-2,3-diamine in the cytosol. UDP-3-N-2-N-acetylglucosediamine deacetylase, no gene assigned.
- (R)-3-Hydroxytetradecanoyl-[acyl-carrier protein] + UDP-3-N-(3-hydroxytetradecanoyl)-glucose-2,3-diamine -> Acyl carrier protein + H+ + UDP-2,3-bis(3-hydroxytetradecanoyl)glucosediamine in the cytosol. UDP-3-N-(3-hydroxymyristoyl)glucosediamine 2-N-acyltransferase, encoded by WP_073176802.1.
- 2,3-Bis(3-hydroxytetradecanoyl)-beta-D-glucosediamine 1-phosphate + UDP-2,3-bis(3-hydroxytetradecanoyl)glucosediamine -> H+ + UDP + Lipid A Disaccharide (glucosediaminyl) in the cytosol. Lipid A disaccaride synthase (glucosediaminyl), encoded by WP_073177659.1.
- ATP + Lipid A Disaccharide (glucosediaminyl) -> ADP + H+ + 2,3,2'3'-Tetrakis(beta-hydroxymyristoyl)-D-glucosaminyl-1,6-beta-D-glucosediaminyl 1,4'-bisphosphate in the cytosol. Tetraacyldisaccharide 4'kinase (glucosediaminyl), encoded by WP_073181330.1.
- CMP-3-deoxy-D-manno-octulosonate + 2,3,2'3'-Tetrakis(beta-hydroxymyristoyl)-D-glucosaminyl-1,6-beta-D-glucosediaminyl 1,4'-bisphosphate -> CMP + H+ + KDO-lipid IV(A) (glucosediaminyl) in the cytosol. 3-deoxy-D-manno-octulosonic acid transferase (glucosediaminyl), encoded by WP_073180070.1.
- CMP-3-deoxy-D-manno-octulosonate + KDO-lipid IV(A) (glucosediaminyl) -> CMP + H+ + KDO(2)-lipid IV(A) (glucosediaminyl) in the cytosol. 3-deoxy-D-manno-octulosonic acid transferase (glucosediaminyl), encoded by WP_073180070.1.
- Dodecanoyl-ACP (n-C12:0ACP) + KDO(2)-lipid IV(A) (glucosediaminyl) -> Acyl carrier protein + KDO(2)-lipid IV(A) with laurate (glucosediaminyl) in the cytosol. Endotoxin Synthesis (lauroyl transferase) (glucosediaminyl), no gene assigned.
- Myristoyl-ACP (n-C14:0ACP) + KDO(2)-lipid IV(A) with laurate (glucosediaminyl) -> Acyl carrier protein + KDO(2)-lipid (A) (glucosediaminyl) in the cytosol. Endotoxin Synthesis (myristoyl transferase) (glucosediaminyl), no gene assigned.
- ADP-L-glycero-D-manno-heptose + KDO(2)-lipid (A) (glucosediaminyl) -> ADP + H+ + Heptosyl-kdo2-lipidA (glucosediaminyl) in the cytosol. Heptosyltransferase I (LPS core synthesis) (glucosediaminyl), no gene assigned.
- ADP-L-glycero-D-manno-heptose + Heptosyl-kdo2-lipidA (glucosediaminyl) -> ADP + H+ + Heptosyl-heptosyl-kdo2-lipidA (glucosediaminyl) in the cytosol. Heptosyltransferase II (LPS core synthesis) (glucosediaminyl), encoded by WP_073178745.1.
- UDPglucose + Heptosyl-heptosyl-kdo2-lipidA (glucosediaminyl) -> H+ + UDP + Glucosyl-heptosyl-heptosyl-kdo2-lipidA (glucosediamine) in the cytosol. Glucosyltransferase (LPS core synthesis) (glucosediamine) (glucosyl-(1->4Hep1)-heptosyl-(1->3)-heptosyl-(1->5)-kdo2-lipidA), encoded by WP_073175999.1.
- ADP-L-glycero-D-manno-heptose + Glucosyl-heptosyl-heptosyl-kdo2-lipidA (glucosediamine) -> ADP + H+ + Heptosyl-glucosyl-heptosyl-heptosyl-kdo2-lipidA (glucosediamine) in the cytosol. Heptosyltransferase (LPS core synthesis) (glucosediamine) (heptosyl-(1->3Hep2)-glucosyl-(1->4Hep1)-heptosyl-(1->3)-heptosyl-(1->5)-kdo2-lipidA), no gene assigned.
- ATP [cytosol] + H2O [cytosol] + Heptosyl-glucosyl-heptosyl-heptosyl-kdo2-lipidA (glucosediamine) [cytosol] -> ADP [cytosol] + H+ [cytosol] + Phosphate [cytosol] + Heptosyl-glucosyl-heptosyl-heptosyl-kdo2-lipidA (glucosediamine) [periplasm]. Geobacter metallireucens modelified lipid A transport via ABC system (periplasm), encoded by WP_073176250.1.
- Undecaprenyl phosphate-4-amino-4-deoxy-L-arabinose + Heptosyl-glucosyl-heptosyl-heptosyl-kdo2-lipidA (glucosediamine) -> Undecaprenyl phosphate + 4-Amino-4-deoxy-L-arabinose modified core oligosaccharide lipid A (G. metallireducens, variant 2) in the periplasm. 4-amino-4-deoxy-L-arabinotransferase (LPS lipid A modification, periplasmic face of membrane)), encoded by WP_073176009.1.
- ATP [cytosol] + H2O [cytosol] + 4-Amino-4-deoxy-L-arabinose modified core oligosaccharide lipid A (G. metallireducens, variant 2) [periplasm] -> ADP [cytosol] + H+ [cytosol] + Phosphate [cytosol] + 4-Amino-4-deoxy-L-arabinose modified core oligosaccharide lipid A (G. metallireducens, variant 2) [extracellular space]. G. metallireducens core lipid A transport via ABC system (periplasm to extracellular), no gene assigned.
- Undecaprenyl phosphate [periplasm] -> Undecaprenyl phosphate [cytosol]. Undecaprenyl phosphate transport (cytoplasm to periplasm), no gene assigned.
- Undecaprenyl phosphate + UDPgalactose -> UMP + Undecaprenyl-diphosphate-galactose in the cytosol. Galactosyltransferase LPS O antigen biosynthesis, no gene assigned.
- DTDP-L-rhamnose + Undecaprenyl-diphosphate-galactose -> DTDP + H+ + Undecaprenyl-diphosphate-galactose-rhamnose in the cytosol. Rhamnosyl transferase LPS O antigen biosynthesis, no gene assigned.
- GDP-D-mannose + Undecaprenyl-diphosphate-galactose-rhamnose -> GDP + H+ + Undecaprenyl-diphosphate-galactose-rhamnose-mannose in the cytosol. Mannosyl transferase LPS O antigen biosynthesis, no gene assigned.
- Undecaprenyl-diphosphate-galactose-rhamnose-mannose + CDP-abequose -> CDP + H+ + Undecaprenyl diphosphate galactose-rhamnose-mannose-abequose in the cytosol. Abequosyl transferase LPS O antigen biosynthesis, no gene assigned.
- Undecaprenyl phosphate + Uridine 5''-diphospho-{beta}-4-deoxy-4-formamido-L-arabinose -> Undecaprenyl phosphate-4-amino-4-formyl-L-arabinose + UDP in the cytosol. Undecaprenyl phosphate-L-Ara4FN transferase, encoded by WP_073176011.1 or WP_073176252.1.
- H2O + Undecaprenyl phosphate-4-amino-4-formyl-L-arabinose -> Formate + Undecaprenyl phosphate-4-amino-4-deoxy-L-arabinose in the cytosol. Undecaprenyl phosphate-L-Ara4FN formylase, no gene assigned.
- Undecaprenyl phosphate-4-amino-4-deoxy-L-arabinose [cytosol] -> Undecaprenyl phosphate-4-amino-4-deoxy-L-arabinose [periplasm]. Transport (cytoplasm to periplasm), no gene assigned.
- Undecaprenyl phosphate-4-amino-4-deoxy-L-arabinose + Heptosyl-glucosyl-heptosyl-heptosyl-kdo2-lipidA -> Undecaprenyl phosphate + 4-Amino-4-deoxy-L-arabinose modified core oligosaccharide lipid A (G. metallireducens, variant 1) in the periplasm. 4-amino-4-deoxy-L-arabinotransferase (LPS lipid A modification, periplasmic face of membrane)), encoded by WP_073176009.1.
- ATP [cytosol] + H2O [cytosol] + 4-Amino-4-deoxy-L-arabinose modified core oligosaccharide lipid A (G. metallireducens, variant 1) [periplasm] -> ADP [cytosol] + H+ [cytosol] + Phosphate [cytosol] + 4-Amino-4-deoxy-L-arabinose modified core oligosaccharide lipid A (G. metallireducens, variant 1) [extracellular space]. G. metallireducens core lipid A transport via ABC system (periplasm to extracellular), no gene assigned.
- H2O + UDP-2,3-bis(3-hydroxytetradecanoyl)glucosediamine -> 2 H+ + UMP + 2,3-Bis(3-hydroxytetradecanoyl)-beta-D-glucosediamine 1-phosphate in the cytosol. UDP-N-2,N-3-di-(3-hydroxyacyl)glucosediamine pyrophosphatase, encoded by WP_073178440.1.
- H2O + UDP-3-O-(3-hydroxytetradecanoyl)-N-acetylglucosamine -> Acetate + UDP-3-O-(3-hydroxytetradecanoyl)-D-glucosamine in the cytosol. UDP-3-O-acetylglucosamine deacetylase (EC 3.5.1.108), encoded by WP_073176801.1.
- (R)-3-Hydroxytetradecanoyl-[acyl-carrier protein] + UDP-3-O-(3-hydroxytetradecanoyl)-D-glucosamine -> Acyl carrier protein + H+ + UDP-2,3-bis(3-hydroxytetradecanoyl)glucosamine in the cytosol. UDP-3-O-(3-hydroxymyristoyl)glucosamine acyltransferase (EC 2.3.1.191), encoded by WP_073176798.1 or WP_073176802.1.
- 2,3-Bis(3-hydroxytetradecanoyl)-beta-D-glucosaminyl 1-phosphate + UDP-2,3-bis(3-hydroxytetradecanoyl)glucosamine -> H+ + Lipid A Disaccharide + UDP in the cytosol. Lipid A disaccaride synthase (EC 2.4.1.182), encoded by WP_073177659.1.
- ATP + Lipid A Disaccharide -> ADP + H+ + 2,3,2'3'-Tetrakis(beta-hydroxymyristoyl)-D-glucosaminyl-1,6-beta-D-glucosamine 1,4'-bisphosphate in the cytosol. Tetraacyldisaccharide 4'kinase (EC 2.7.1.130), encoded by WP_073181330.1.
- H2O + UDP-2,3-bis(3-hydroxytetradecanoyl)glucosamine -> 2 H+ + 2,3-Bis(3-hydroxytetradecanoyl)-beta-D-glucosaminyl 1-phosphate + UMP in the cytosol. UDP-sugar hydrolase (EC 3.6.1.54), encoded by WP_073178440.1.
- KDO(2)-lipid IV(A) with laurate + Myristoyl-ACP (n-C14:0ACP) -> Acyl carrier protein + KDO(2)-lipid (A) in the cytosol. Endotoxin Synthesis (myristoyl transferase) (EC 2.3.1.243), no gene assigned.
- ADP-L-glycero-D-manno-heptose + KDO(2)-lipid (A) -> ADP + H+ + Heptosyl-kdo2-lipidA in the cytosol. Heptosyltransferase I (LPS core synthesis) (EC 2.4), no gene assigned.
- ADP-L-glycero-D-manno-heptose + Heptosyl-kdo2-lipidA -> ADP + H+ + Heptosyl-heptosyl-kdo2-lipidA in the cytosol. Heptosyltransferase II (LPS core synthesis) (EC 2), encoded by WP_073178745.1.
- Heptosyl-heptosyl-kdo2-lipidA + UDPglucose -> H+ + UDP + Glucosyl-heptosyl-heptosyl-kdo2-lipidA in the cytosol. Glucosyltransferase (LPS core synthesis) (glucosyl-(1->4Hep1)-heptosyl-(1->3)-heptosyl-(1->5)-kdo2-lipidA), encoded by WP_073175999.1.
- ADP-L-glycero-D-manno-heptose + Glucosyl-heptosyl-heptosyl-kdo2-lipidA -> ADP + H+ + Heptosyl-glucosyl-heptosyl-heptosyl-kdo2-lipidA in the cytosol. Heptosyltransferase (LPS core synthesis) (heptosyl-(1->3Hep2)-glucosyl-(1->4Hep1)-heptosyl-(1->3)-heptosyl-(1->5)-kdo2-lipidA), no gene assigned.
- ATP [cytosol] + H2O [cytosol] + Heptosyl-glucosyl-heptosyl-heptosyl-kdo2-lipidA [cytosol] -> ADP [cytosol] + H+ [cytosol] + Phosphate [cytosol] + Heptosyl-glucosyl-heptosyl-heptosyl-kdo2-lipidA [periplasm]. Geobacter metallireucens modelified lipid A transport via ABC system (periplasm), encoded by WP_073176250.1.
- ATP [cytosol] + H2O [cytosol] + KDO(2)-lipid (A) [cytosol] -> ADP [cytosol] + H+ [cytosol] + Phosphate [cytosol] + KDO(2)-lipid (A) [periplasm]. Lipid A transport via ABC system (periplasm), encoded by WP_073175893.1 or WP_073176250.1.
- KDO(2)-lipid (A) + Phosphatidylethanolamine (dihexadec-9enoyl, n-C16:1) -> 1,2-Diacyl-sn-glycerol (dihexadec-9-enoyl, n-C16:1) + Phosphoethanolamine KDO(2)-lipid (A) in the periplasm. Phosphoethanolamine transferase (c-C16:1), no gene assigned.
- Phosphoethanolamine KDO(2)-lipid (A) [periplasm] -> Phosphoethanolamine KDO(2)-lipid (A) [extracellular space]. Phosphoethanolamine lipid A transport via vector (periplasm to extracellular), no gene assigned.
- KDO(2)-lipid (A) + Phosphatidylethanolamine (dioctadec-11-enoyl, n-C18:1) -> 1,2-Diacyl-sn-glycerol (dioctadec-11-enoyl, n-C18:1) + Phosphoethanolamine KDO(2)-lipid (A) in the periplasm. Phosphoethanolamine transferase (c-C16:1), no gene assigned.
- Sedoheptulose 7-phosphate -> D-Glycero-D-manno-heptose 7-phosphate in the cytosol. Sedoheptulose 7-phosphate isomerase (EC 5.3.1.28), no gene assigned.
- ATP + D-Glycero-D-manno-heptose 7-phosphate -> ADP + D-Glycero-D-manno-heptose 1,7-bisphosphate + H+ in the cytosol. D-glycero-D-manno-heptose 7-phosphate kinase, encoded by WP_073179842.1.
- D-Glycero-D-manno-heptose 1,7-bisphosphate + H2O -> D-Glycero-D-manno-heptose 1-phosphate + Phosphate in the cytosol. D-glycero-D-manno-heptose 1,7-bisphosphate phosphatase, no gene assigned.
- ATP + D-Glycero-D-manno-heptose 1-phosphate + H+ -> ADP-D-glycero-D-manno-heptose + Diphosphate in the cytosol. D-glycero-D-manno-hepose 1-phosphate adenyltransferase (EC 2.7.7.70), encoded by WP_073179842.1.
- ADP-D-glycero-D-manno-heptose -> ADP-L-glycero-D-manno-heptose in the cytosol. ADP-D-glycero-D-manno-heptose epimerase (EC 5.1.3.20), encoded by WP_073179681.1.
- NAD+ + UDP-N-acetyl-D-glucosamine <-> H+ + NADH + UDP-2-acetamido-2-deoxy-alpha-D-ribo-hexopyranos-3-ulose in the cytosol. UDP-N-acetylglucosamine 3-dehydrogenase, NAD-dependent, encoded by WP_073176372.1.
- L-Glutamate + UDP-2-acetamido-2-deoxy-alpha-D-ribo-hexopyranos-3-ulose <-> 2-Oxoglutarate + UDP-2-N-acetylglucose-2,3-diamine in the cytosol. UDP-2-acetamido-2-deoxy-alpha-D-ribo-hexopyranos-3-ulose 3-aminotransferase, encoded by WP_073179152.1.
- L-Glutamate + UDP-4-keto-pyranose <-> 2-Oxoglutarate + Uridine 5''-diphospho-{beta}-4-deoxy-4-amino-L-arabinose in the cytosol. UDP-4''-ketopentose:UDP-4-amino-4-deoxy-L-arabinose aminotransferase (EC 2.6.1.87), encoded by WP_073176436.1 or WP_073176965.1.
- 10-Formyltetrahydrofolate + Uridine 5''-diphospho-{beta}-4-deoxy-4-amino-L-arabinose -> H+ + 5,6,7,8-Tetrahydrofolate + Uridine 5''-diphospho-{beta}-4-deoxy-4-formamido-L-arabinose in the cytosol. UDP-L-Ara4N formyltransferase (EC 2.1.2.13), encoded by WP_073176969.1.
- NAD+ + UDP-D-glucuronate -> CO2 + NADH + UDP-4-keto-pyranose in the cytosol. UDP-glucuronate C-4'' decarboxylase (EC 1.1.1.305), encoded by WP_073176969.1.

Subsystem: Lipopolysaccharide Biosynthesis / Recycling